Biosynthesis of various plant secondary metabolites - Kinneretia aquatilis
KEGG pathway paqa00999
Organism: Kinneretia aquatilis (Prokaryotes > Bacteria > Betaproteobacteria > Roseateles)
Projected from a reference pathway through KEGG orthologs, so not all of it need apply to this organism.
Class: Metabolism > Biosynthesis of other secondary metabolites

Reactions
L-Methionine => S-Adenosyl-L-methionine. Orthophosphate + Diphosphate + S-Adenosyl-L-methionine <=> ATP + L-Methionine + H2O (R00177, EC 2.5.1.6). Catalysed by S-adenosylmethionine synthetase: metK (K9V56_020175).
cis-beta-D-Glucosyl-2-hydroxycinnamate => cis-2-Hydroxycinnamate. cis-beta-D-Glucosyl-2-hydroxycinnamate + H2O <=> cis-2-Hydroxycinnamate + D-Glucose (R04998, EC 3.2.1.21). Catalysed by beta-glucosidase: K9V56_012135; beta-glucosidase: K9V56_012130, K9V56_015945, K9V56_015955.
3-Dehydroshikimate => 3,5-Dehydroshikimate. 3-Dehydroshikimate + NADP+ <=> 3,5-Dehydroshikimate + NADPH + H+ (R12885, EC 1.1.1.25). Catalysed by shikimate dehydrogenase: aroE (K9V56_017525).
